Pathway: Ascorbate and aldarate metabolism - Clavibacter zhangzhiyongii
KEGG pathway czh00053
Organism: Clavibacter zhangzhiyongii (Prokaryotes > Bacteria > Actinomycetota > Clavibacter)
The steps and any description are KEGG's general ones. This genome's genes are matched to them by orthology.
Class: Metabolism > Carbohydrate metabolism

Reactions:
* UDP-glucose => UDP-glucuronate. UDP-glucose + H2O + 2 NAD+ <=> UDP-glucuronate + 2 NADH + 2 H+ (R00286, EC 1.1.1.22). Catalysed by UDPglucose 6-dehydrogenase: H9X71_06800.
* Ascorbate => L-Ascorbate 6-phosphate. Protein N(pi)-phospho-L-histidine + Ascorbate <=> Protein histidine + L-Ascorbate 6-phosphate (R07671, EC 2.7.1.194). Catalysed by ascorbate PTS system EIIA or EIIAB component: H9X71_04545; ascorbate PTS system EIIB component: H9X71_04550.
* L-Ribulose 5-phosphate <=> D-Xylulose 5-phosphate (R05850, EC 5.1.3.4). Catalysed by L-ribulose-5-phosphate 4-epimerase: H9X71_04000.
* L-Galactose => L-Galactono-1,4-lactone. L-Galactose + NAD+ <=> L-Galactono-1,4-lactone + NADH + H+ (R07675, EC 1.1.1.122). Catalysed by D-threo-aldose 1-dehydrogenase: H9X71_05215.
* 5-Dehydro-4-deoxy-D-glucarate <=> 2,5-Dioxopentanoate. 5-Dehydro-4-deoxy-D-glucarate <=> 2,5-Dioxopentanoate + H2O + CO2 (R02279, EC 4.2.1.41). Catalysed by 5-dehydro-4-deoxyglucarate dehydratase: H9X71_12035.
* D-Galacturonate => D-Galactaro-1,5-lactone. D-Galacturonate + NAD+ <=> D-Galactaro-1,5-lactone + NADH + H+ (R10841, EC 1.1.1.203). Catalysed by uronate dehydrogenase: H9X71_01495, H9X71_12030.
